Organism: Asparagus officinalis
Source: MapMan bin assignment (PLAZA 5.0)

Transcription factor (3):
evm.TU.AsparagusV1_10.761.V1.1, evm.TU.AsparagusV1_04.3297.V1.1, evm.TU.AsparagusV1_04.403.V1.1

Regulatory factor (1):
evm.TU.AsparagusV1_03.2138.V1.1

E3 ubiquitin protein ligase (2):
evm.TU.AsparagusV1_03.2148.V1.1, evm.TU.AsparagusV1_04.1631.V1.1

MapMan bin: Cell cycle organisation > germline development > male germ cell division
Identifier: 13.7.1
Parent bin: Cell cycle organisation > germline development
Child terms with annotated genes: Cell cycle organisation > germline development > male germ cell division > transcription factor (DUO1) (3); Cell cycle organisation > germline development > male germ cell division > regulatory factor (DUO3) (1); Cell cycle organisation > germline development > male germ cell division > E3 ubiquitin protein ligase (APD) (2)
